UDP-N-acetyl-alpha-D-glucosamine biosynthesis in Rugamonas fusca

Class: Nucleotide-sugar biosynthesis. Proteins placed by automatic annotation (unreviewed entries).

Sub-pathway: UDP-N-acetyl-alpha-D-glucosamine from N-acetyl-alpha-D-glucosamine 1-phosphate
Step 1 of 1: UDP-N-acetylglucosamine diphosphorylase (EC 2.7.7.23); glucosamine-1-phosphate N-acetyltransferase (EC 2.3.1.157). Genes: glmU (H3H36_05500, A0A7W2EF81)
  N-acetyl-alpha-D-glucosamine 1-phosphate + UTP + H(+) = UDP-N-acetyl-alpha-D-glucosamine + diphosphate [RHEA:13509]
  alpha-D-glucosamine 1-phosphate + acetyl-CoA = N-acetyl-alpha-D-glucosamine 1-phosphate + CoA + H(+) [RHEA:13725]
